# Coenzyme metabolism > chlorophyll metabolism > chlorophyll biosynthesis > magnesium-chelatase complex > component CHLH

Organism: Capsicum annuum
Source: MapMan bin assignment (PLAZA 5.0)

Genes assigned to this bin (1):
- CAN.G676.69

Identifier: 7.13.1.1.2
Parent bin: Coenzyme metabolism > chlorophyll metabolism > chlorophyll biosynthesis > magnesium-chelatase complex
